Organism: Streptomyces vietnamensis. Proteins placed by automatic annotation (unreviewed entries).

Sub-pathway: 3,4-dihydroxybenzoate from 3-dehydroquinate
Step 2 of 2: 3-dehydroshikimate dehydratase (EC 4.2.1.118). Genes: SVTN_37125 (A0A0B5IHD0)
  3-dehydroshikimate = 3,4-dihydroxybenzoate + H2O [RHEA:24848]

Pathway: 3,4-dihydroxybenzoate biosynthesis (aromatic compound metabolism) in Streptomyces vietnamensis.
